Pathway: Acarbose and validamycin biosynthesis - Nocardia arthritidis
KEGG pathway nah00525
Organism: Nocardia arthritidis (Prokaryotes > Bacteria > Actinomycetota > Nocardia)
The steps and any description are KEGG's general ones. This genome's genes are matched to them by orthology.
Only part of this genome's gene assignments is listed here.
Class: Metabolism > Biosynthesis of other secondary metabolites

## Acarbose biosynthesis, sedoheptulopyranose-7P => acarbose (module M00814, partly present)
Step 1: alpha-D-Sedoheptulopyranose 7-phosphate => 2-epi-5-epi-Valiolone. alpha-D-Sedoheptulopyranose 7-phosphate <=> 2-epi-5-epi-Valiolone + Orthophosphate (R10937, EC 4.2.3.152). Catalysed by 2-epi-5-epi-valiolone synthase: F5544_18765.
Step 2: 2-epi-5-epi-Valiolone => 2-epi-5-epi-Valiolone 7-phosphate. ATP + 2-epi-5-epi-Valiolone <=> ADP + 2-epi-5-epi-Valiolone 7-phosphate (R11185, EC 2.7.1.188). Catalysed by 2-epi-5-epi-valiolone 7-kinase: F5544_18750.
Step 3: 2-epi-5-epi-Valiolone 7-phosphate <=> 5-epi-Valiolone 7-phosphate (R11081, EC 5.1.3.35). Catalysed by 2-epi-5-epi-valiolone 7-phosphate 2-epimerase: F5544_18740.
Step 4: 5-epi-Valiolone 7-phosphate => 5-epi-Valiolol 7-phosphate. 5-epi-Valiolone 7-phosphate + NADH + H+ <=> 5-epi-Valiolol 7-phosphate + NAD+ (R11243, EC 1.1.1.-). Catalysed by 2-epi-valiolone-7-phosphate 1-reductase: F5544_18745.
Step 5: 5-epi-Valiolol 7-phosphate <=> 1-epi-Valienol 7-phosphate (R11244). Catalysed by cyclitol oxidoreductase: F5544_18760.
Step 6: 1-epi-Valienol 7-phosphate => 1,7-Diphospho-1-epi-valienol. Reaction R11245.
Step 7: 1,7-Diphospho-1-epi-valienol => NDP-1-epi-valienol 7-phosphate. Reaction R11246.
Step 8: dTDP-4-amino-4,6-dideoxy-D-glucose + NDP-1-epi-valienol 7-phosphate => dTDP-acarviose-7-phosphate. Reaction R11247.
Step 9: dTDP-acarviose-7-phosphate => Acarbose 7IV-phosphate. Reaction R11248.
Step 10: Acarbose 7IV-phosphate => Acarbose. Reaction R11305.

## Further reactions
  D-Glucose 1-phosphate => dTDP-glucose. dTTP + D-Glucose 1-phosphate <=> Diphosphate + dTDP-glucose (R02328, EC 2.7.7.24). Catalysed by glucose-1-phosphate thymidylyltransferase: rfbA (F5544_00975).
  dTDP-glucose => dTDP-4-oxo-6-deoxy-D-glucose. dTDP-glucose <=> dTDP-4-oxo-6-deoxy-D-glucose + H2O (R06513, EC 4.2.1.46). Catalysed by dTDP-glucose 4,6-dehydratase: rfbB (F5544_00995).
